L-lysine biosynthesis via DAP pathway in Clostridium sulfidigenes

Class: Amino-acid biosynthesis. Proteins placed by automatic annotation (unreviewed entries).

Sub-pathway: (S)-tetrahydrodipicolinate from L-aspartate
Step 1 of 4: aspartate kinase (EC 2.7.2.4). Genes: IO99_10070 (A0A084JBT3)
  L-aspartate + ATP = 4-phospho-L-aspartate + ADP [RHEA:23776]
Step 2 of 4: aspartate-semialdehyde dehydrogenase (EC 1.2.1.11). Genes: asd (IO99_10665, A0A084JB00)
  L-aspartate 4-semialdehyde + phosphate + NADP(+) = 4-phospho-L-aspartate + NADPH + H(+) [RHEA:24284]
Step 3 of 4: 4-hydroxy-tetrahydrodipicolinate synthase (EC 4.3.3.7). Genes: dapA (IO99_10670, A0A084JB01)
  L-aspartate 4-semialdehyde + pyruvate = (2S,4S)-4-hydroxy-2,3,4,5-tetrahydrodipicolinate + H2O + H(+) [RHEA:34171]
Step 4 of 4: 4-hydroxy-tetrahydrodipicolinate reductase (EC 1.17.1.8). Genes: dapB (IO99_10675, A0A084JB02)
  (S)-2,3,4,5-tetrahydrodipicolinate + NAD(+) + H2O = (2S,4S)-4-hydroxy-2,3,4,5-tetrahydrodipicolinate + NADH + H(+) [RHEA:35323]
  (S)-2,3,4,5-tetrahydrodipicolinate + NADP(+) + H2O = (2S,4S)-4-hydroxy-2,3,4,5-tetrahydrodipicolinate + NADPH + H(+) [RHEA:35331]

Sub-pathway: LL-2,6-diaminopimelate from (S)-tetrahydrodipicolinate (acetylase route)
Step 1 of 3: tetrahydrodipicolinate N-acetyltransferase (EC 2.3.1.89). Genes: dapH (IO99_10690, A0A084JB05)
  (S)-2,3,4,5-tetrahydrodipicolinate + acetyl-CoA + H2O = L-2-acetamido-6-oxoheptanedioate + CoA [RHEA:13085]

Sub-pathway: LL-2,6-diaminopimelate from (S)-tetrahydrodipicolinate (succinylase route)
Step 3 of 3: succinyl-diaminopimelate desuccinylase (EC 3.5.1.18). Genes: IO99_16905 (A0A084J7U7)
  N-succinyl-(2S,6S)-2,6-diaminopimelate + H2O = (2S,6S)-2,6-diaminopimelate + succinate [RHEA:22608]

Sub-pathway: DL-2,6-diaminopimelate from LL-2,6-diaminopimelate
Step 1 of 1: diaminopimelate epimerase (EC 5.1.1.7). Genes: dapF (IO99_01535, A0A084JIT5)
  (2S,6S)-2,6-diaminopimelate = meso-2,6-diaminopimelate [RHEA:15393]

Sub-pathway: L-lysine from DL-2,6-diaminopimelate
Step 1 of 1: diaminopimelate decarboxylase (EC 4.1.1.20). Genes: lysA (IO99_05510, A0A084JEZ5), lysA (IO99_02865, A0A084JHC9)
  meso-2,6-diaminopimelate + H(+) = L-lysine + CO2 [RHEA:15101]
